A KEGG organism pathway
Organism: Methylobacterium indicum (Prokaryotes > Bacteria > Alphaproteobacteria > Methylobacterium)
Derived from the reference map by orthology, which does not show that the pathway is active here.

[Reaction sequence 1]
(1) UDP-glucose => UDP-glucuronate. UDP-glucose + H2O + 2 NAD+ <=> UDP-glucuronate + 2 NADH + 2 H+ (R00286, EC 1.1.1.22). Catalysed by UDPglucose 6-dehydrogenase: ugdH_1 (mvi_20860), ugdH_2 (mvi_28000).
(2) UDP-glucuronate <=> UDP-D-galacturonate (R01385, EC 5.1.3.6). Catalysed by UDP-glucuronate 4-epimerase: mvi_16900, mvi_20940.

[Further reactions]
- L-Gulonate <=> L-Gulono-1,4-lactone. L-Gulono-1,4-lactone + H2O <=> L-Gulonate (R02933, EC 3.1.1.17). Catalysed by gluconolactonase: mvi_46080, mvi_01470, mvi_07250, gnl (mvi_07530), GNL (mvi_22420), mvi_24100.
- L-Galactose => L-Galactono-1,4-lactone. L-Galactose + NAD+ <=> L-Galactono-1,4-lactone + NADH + H+ (R07675, EC 1.1.1.122). Catalysed by D-threo-aldose 1-dehydrogenase: fdh (mvi_23810).
- D-Glucuronolactone <=> D-Glucarate. D-Glucuronolactone + NAD+ + 2 H2O <=> D-Glucarate + NADH + H+ (R02957, EC 1.2.1.3). Catalysed by aldehyde dehydrogenase (NAD+): mvi_56690, mvi_37880, mvi_38060.
- 2,5-Dioxopentanoate <=> 2-Oxoglutarate. 2,5-Dioxopentanoate + NADP+ + H2O <=> 2-Oxoglutarate + NADPH + H+ (R00264, EC 1.2.1.26, 1.2.1.3). Catalysed by aldehyde dehydrogenase (NAD+): mvi_56690, mvi_37880, mvi_38060; 2,5-dioxopentanoate dehydrogenase: mvi_36280.
- 2-Dehydro-3-deoxy-L-arabinonate <=> 2,5-Dioxopentanoate. 2-Dehydro-3-deoxy-L-arabinonate <=> 2,5-Dioxopentanoate + H2O (R02278, EC 4.2.1.43). Catalysed by 2-keto-3-deoxy-L-arabinonate dehydratase: mvi_28100.
- D-Galacturonate => D-Galactaro-1,5-lactone. D-Galacturonate + NAD+ <=> D-Galactaro-1,5-lactone + NADH + H+ (R10841, EC 1.1.1.203). Catalysed by uronate dehydrogenase: udh (mvi_07260).
- D-Galactarate <=> 5-Dehydro-4-deoxy-D-glucarate. D-Galactarate <=> 5-Dehydro-4-deoxy-D-glucarate + H2O (R05608, EC 4.2.1.42). Catalysed by galactarate dehydratase: garD (mvi_53650).

This pathway is Ascorbate and aldarate metabolism - Methylobacterium indicum.
KEGG pathway mind00053
Class: Metabolism > Carbohydrate metabolism

[Modules complete in this genome]
- UDP-GlcA/GalA biosynthesis, UDP-Glc => UDP-GlcA => UDP-GalA (M00999)
